Organism: Asparagus officinalis
Source: MapMan bin assignment (PLAZA 5.0)

Bifunctional transglycosylase and transpeptidase (2):
evm.TU.AsparagusV1_03.1952.V1.1, evm.TU.AsparagusV1_08.2374.V1.1

MapMan bin: Cell cycle organisation > organelle division > plastid division > peptidoglycan system > peptidoglycan cross-linking
Identifier: 13.6.1.8.4
Parent bin: Cell cycle organisation > organelle division > plastid division > peptidoglycan system
Child terms with annotated genes: Cell cycle organisation > organelle division > plastid division > peptidoglycan system > peptidoglycan cross-linking > bifunctional transglycosylase and transpeptidase (PBP) (2)
